Heme biosynthesis in Loktanella salsilacus 1A07899

Genome GCF_024206795.1 (Alphaproteobacteria); 11 of 14 orthologous groups present.

- GlnS, Glutamyl-tRNA synthetase (COG0008; EC 6.1.1.17): KBW81_RS06175 (WP_254248696.1, 467 aa), KBW81_RS08420 (WP_254246868.1, 275 aa), KBW81_RS12110 (WP_090186813.1, 441 aa)
- HemL, Glutamate-1-semialdehyde aminotransferase (COG0001; EC 5.4.3.8): KBW81_RS17445 (WP_254249398.1, 2623 aa)
- HemB, Delta-aminolevulinic acid dehydratase (porphobilinogen synthase) (COG0113; EC 4.2.1.24): KBW81_RS08345 (WP_090191149.1, 333 aa)
- HemC, Porphobilinogen deaminase (COG0181; EC 2.5.1.61): KBW81_RS02830 (WP_254248249.1, 312 aa)
- HemD, Uroporphyrinogen-III synthase (COG1587; EC 4.2.1.75): KBW81_RS15930 (WP_254247853.1, 232 aa)
- HemE, Uroporphyrinogen-III decarboxylase (COG0407; EC 4.1.1.37): KBW81_RS02825 (WP_090190843.1, 344 aa)
- HemF, Coproporphyrinogen III oxidase, oxygen-dependent (COG0408; EC 1.3.3.3): KBW81_RS02810 (WP_254248247.1, 296 aa)
- HemN, Coproporphyrinogen III oxidase, SAM-dependent (COG0635; EC 1.3.98.3): KBW81_RS11890 (WP_254247313.1, 451 aa), KBW81_RS15735 (WP_254247823.1, 390 aa)
- HemJ, Protoporphyrinogen oxidase HemJ (COG1981; EC 1.3.99.-): KBW81_RS15770 (WP_090188601.1, 148 aa)
- HemH, Protoheme ferro-lyase (ferrochelatase) (COG0276; EC 4.99.1.1): KBW81_RS15635 (WP_254247809.1, 364 aa)
- CysG2, Siroheme synthase (precorrin-2 oxidase/ferrochelatase domain) (COG1648; EC 1.3.1.76): KBW81_RS05550 (WP_254248620.1, 470 aa), KBW81_RS05785 (WP_254248649.1, 465 aa)
Not found in this genome: HemA (COG0373), FldA (COG0716), HemY (COG1232)
